L-proline biosynthesis in Kwoniella heveanensis BCC8398

Class: Amino-acid biosynthesis. Proteins placed by automatic annotation (unreviewed entries).

Sub-pathway: L-glutamate 5-semialdehyde from L-glutamate
Step 2 of 2: glutamate-5-semialdehyde dehydrogenase (EC 1.2.1.41). Genes: I316_00591 (A0A1B9H2I9)
  L-glutamate 5-semialdehyde + phosphate + NADP(+) = L-glutamyl 5-phosphate + NADPH + H(+) [RHEA:19541]

Sub-pathway: L-glutamate 5-semialdehyde from L-ornithine
Step 1 of 1: ornithine aminotransferase (EC 2.6.1.13). Genes: I316_05289 (A0A1B9GPL7)
  a 2-oxocarboxylate + L-ornithine = L-glutamate 5-semialdehyde + an L-alpha-amino acid [RHEA:13877]

Sub-pathway: L-proline from L-glutamate 5-semialdehyde
Step 1 of 1: pyrroline-5-carboxylate reductase (EC 1.5.1.2). Genes: I316_02708 (A0A1B9GX99)
  L-proline + NADP(+) = (S)-1-pyrroline-5-carboxylate + NADPH + 2 H(+) [RHEA:14109]
